Phytohormone action > signalling peptides > CRP (cysteine-rich-peptide) category > EC1-peptide activity
Actinidia chinensis, MapMan bin assignment (PLAZA 5.0)

Identifier: 11.10.2.5
Parent bin: Phytohormone action > signalling peptides > CRP (cysteine-rich-peptide) category
Child terms with annotated genes: Phytohormone action > signalling peptides > CRP (cysteine-rich-peptide) category > EC1-peptide activity > EC1-precursor polypeptide (1)

Phytohormone action > signalling peptides > CRP (cysteine-rich-peptide) category > EC1-peptide activity > EC1-precursor polypeptide (1):
Actinidia28428
